KBase model GCF_000147335.1: Histidine metabolism
Organism: Gloeothece verrucosa PCC 7822
12 reactions and 15 genes.
The model file names no subsystems; reactions are grouped by the subsystem or pathway that their identifiers have in BiGG, VMH, KEGG or MetaCyc, so a group may be only a fragment of its pathway.

1. 5-Amino-2-oxopentanoate:2-oxoglutarate aminotransferase, EC 2.6.1.9
   2-Oxoglutarate + L-histidinol-phosphate <=> L-Glutamate + imidazole acetol-phosphate  (cytosol)
   Genes: CYAN7822_RS27240

2. N-Formyl-L-glutamate amidohydrolase, EC 3.5.1.68
   H2O + N-Formyl-L-glutamate <=> L-Glutamate + Formate  (cytosol)
   Genes: CYAN7822_RS11575

3. 1-(5-phospho-D-ribosyl)-ATP:diphosphate phospho-alpha-D-ribosyl-transferase, EC 2.4.2.17
   ATP + PRPP => PPi + H+ + Phosphoribosyl-ATP  (cytosol)
   Genes: CYAN7822_RS09195 or CYAN7822_RS05140

4. Phosphoribosyl-ATP pyrophosphohydrolase, EC 3.6.1.31
   H2O + Phosphoribosyl-ATP => PPi + 2 H+ + Phosphoribosyl-AMP  (cytosol)
   Genes: CYAN7822_RS13825

5. 1-(5-phospho-D-ribosyl)-AMP 1,6-hydrolase, EC 3.5.4.19
   H2O + Phosphoribosyl-AMP <=> phosphoribosylformiminoaicar-phosphate  (cytosol)
   Genes: CYAN7822_RS13825

6. N-(5'-Phospho-D-ribosylformimino)-5-amino-1- (5''-phospho-D-ribosyl)-4-imidazolecarboxamide ketol-isomerase, EC 5.3.1.16
   H+ + phosphoribosylformiminoaicar-phosphate <=> phosphoribulosylformimino-AICAR-phosphate  (cytosol)
   Genes: CYAN7822_RS07370

7. Imidazole-glycerol-3-phosphate synthase, EC 2.4.2.-, 4.1.3.-, 4.3.2.10
   L-Glutamine + phosphoribulosylformimino-AICAR-phosphate => L-Glutamate + 2 H+ + D-erythro-imidazol-glycerol-phosphate + AICAR  (cytosol)
   Genes: CYAN7822_RS00370 and CYAN7822_RS26420

8. D-erythro-1-(Imidazol-4-yl)glycerol 3-phosphate hydro-lyase, EC 4.2.1.19
   D-erythro-imidazol-glycerol-phosphate => H2O + imidazole acetol-phosphate  (cytosol)
   Genes: CYAN7822_RS27230

9. L-Histidinol-phosphate phosphohydrolase, EC 3.1.3.15
   H2O + L-histidinol-phosphate => Phosphate + L-Histidinol  (cytosol)
   Genes: CYAN7822_RS13525

10. L-Histidinol:NAD+ oxidoreductase, EC 1.1.1.23
   NAD + L-Histidinol <=> NADH + H+ + L-Histidinal  (cytosol)
   Genes: CYAN7822_RS26015 and CYAN7822_RS11070 and CYAN7822_RS35595

11. L-Histidinal:NAD+ oxidoreductase, EC 1.1.1.23
   H2O + NAD + L-Histidinal => NADH + 2 H+ + L-Histidine  (cytosol)
   Genes: CYAN7822_RS26015 and CYAN7822_RS11070 and CYAN7822_RS35595

12. Imidazole acetaldehyde:NAD+ oxidoreductase, EC 1.2.1.3
   H2O + NAD + Imidazole acetaldehyde => NADH + 2 H+ + 4-Imidazoleacetate  (cytosol)
   Genes: CYAN7822_RS24435 and CYAN7822_RS21180

Genes: CYAN7822_RS27240, CYAN7822_RS09195, CYAN7822_RS05140, CYAN7822_RS13525, CYAN7822_RS26015, CYAN7822_RS11070, CYAN7822_RS35595, CYAN7822_RS11575, CYAN7822_RS13825, CYAN7822_RS07370, CYAN7822_RS00370, CYAN7822_RS26420, CYAN7822_RS24435, CYAN7822_RS21180, CYAN7822_RS27230